A KEGG organism pathway
Organism: Phocoena phocoena (harbor porpoise) (Eukaryotes > Animals > Mammals > Artiodactyla)
The steps and any description are KEGG's general ones. This genome's genes are matched to them by orthology.
Only part of this genome's gene assignments is listed here.

Interactions and regulation (reference wiring, genes placed by orthology):
Key: -> activation, -| inhibition, => induced expression, =| repressed expression, --- binding, -+- dissociation, ..> indirect effect, -/- lost interaction, ... state change.
SHH -| PTCH1
TP53 -/- CDKN1A; GADD45B/GADD45G/GADD45A; BAX; BAK1; DDB2; POLK
SMO -> SUFU
SUFU -/- GLI1/GLI2/GLI3
GLI1/GLI2/GLI3 => BMP2/BMP4; HHIP; GLI1; PTCH1/PTCH2; WNT2 group (WNT2, WNT2B, WNT4, WNT5A, WNT5B, WNT6, WNT7A, WNT7B, WNT9A, WNT10A, WNT10B, WNT11, WNT16, WNT1)
WNT2 group -> FZD2 group (FZD2, FZD3, FZD4, FZD8, FZD5, FZD6, FZD7, FZD1, FZD10, FZD9)
FZD2 group -> DVL3/DVL2/DVL1
DVL3/DVL2/DVL1 -| GSK3B
GSK3B -| CTNNB1
CTNNB1 -> TCF7/TCF7L2/LEF1
KIF7 --- SUFU

Genes:
WNT2 (136128066): wingless-type MMTV integration site family, member 2 [K00182]
WNT2B (136129370): wingless-type MMTV integration site family, member 2 [K00182]
WNT4 (136131787): wingless-type MMTV integration site family, member 4 [K00408]
WNT5A (136129242): wingless-type MMTV integration site family, member 5 [K00444]
WNT5B (136130865): wingless-type MMTV integration site family, member 5 [K00444]
WNT6 (136125936): wingless-type MMTV integration site family, member 6 [K00445]
WNT7A (136129432): wingless-type MMTV integration site family, member 7 [K00572]
WNT7B (136131057): wingless-type MMTV integration site family, member 7 [K00572]
WNT9A (136121338): wingless-type MMTV integration site family, member 9 [K01064]
WNT10A (136125757): wingless-type MMTV integration site family, member 10 [K01357]
WNT10B (136130573): wingless-type MMTV integration site family, member 10 [K01357]
WNT11 (136126814): wingless-type MMTV integration site family, member 11 [K01384]
WNT16 (136128432): wingless-type MMTV integration site family, member 16 [K01558]
APC2 (136120464): adenomatosis polyposis coli protein [K02085]
APC (136120990): adenomatosis polyposis coli protein [K02085]
CTNNB1 (136129187): catenin beta 1 [K02105]
AXIN1 (136134576): axin 1 [K02157]
BAX (136140446): apoptosis regulator BAX [K02159]
FZD2 (136138456): frizzled 2 [K02235]
FZD3 (136124284): frizzled 3 [K02329]
DVL3 (136121918): segment polarity protein dishevelled [K02353]
DVL2 (136138000): segment polarity protein dishevelled [K02353]
DVL1 (136140337): segment polarity protein dishevelled [K02353]
FZD4 (136127106): frizzled 4 [K02354]
FZD8 (136118887): frizzled 5/8 [K02375]
FZD5 (136125918): frizzled 5/8 [K02375]
FZD6 (136136955): frizzled 6 [K02376]
FZD7 (136125765): frizzled 1/7 [K02432]
FZD1 (136128165): frizzled 1/7 [K02432]
TCF7 (136119963): transcription factor 7 [K02620]
FZD10 (136133074): frizzled 9/10 [K02842]
FZD9 (136135495): frizzled 9/10 [K02842]
GSK3B (136122492): glycogen synthase kinase 3 beta [K03083; EC 2.7.11.26]
WNT1 (136131270): wingless-type MMTV integration site family, member 1 [K03209]
POLK (136119975): DNA polymerase kappa [K03511; EC 2.7.7.7]
AXIN2 (136138309): axin 2 [K04385]
GADD45B (136120753): growth arrest and DNA-damage-inducible protein [K04402]
GADD45G (136124296): growth arrest and DNA-damage-inducible protein [K04402]
GADD45A (136125935): growth arrest and DNA-damage-inducible protein [K04402]
TP53 (136138321): tumor protein p53 [K04451]
TCF7L2 (136135944): transcription factor 7-like 2 [K04491]
LEF1 (136123507): lymphoid enhancer-binding factor 1 [K04492]
BMP4 (136119115): (RefSeq) bone morphogenetic protein 4 isoform X1 [K04662]
PTCH1 (136124978): patched 1 [K06225]
SMO (136128310): smoothened [K06226]
SUFU (136136220): suppressor of fused [K06229]
GLI3 (136127788): zinc finger protein GLI3 [K06230]
HHIP (136123356): hedgehog interacting protein [K06231]
CDKN1A (136129401): cyclin-dependent kinase inhibitor 1A [K06625]
DDB2 (136126826): DNA damage-binding protein 2 [K10140]
PTCH2 (136119614): patched 2 [K11101]
SHH (136128121): sonic hedgehog [K11988]
BAK1 (136129473): Bcl-2 homologous antagonist/killer [K14021]
GLI1 (136130466): zinc finger protein GLI1 [K16797]
GLI2 (136125482): zinc finger protein GLI2 [K16798]
KIF7 (136118646): kinesin family member 7 [K18806]
BMP2 (136135629): (RefSeq) bone morphogenetic protein 2 [K21283]

This pathway is Basal cell carcinoma - Phocoena phocoena (harbor porpoise).
KEGG pathway pphc05217
Class: Human Diseases > Cancer: specific types
